# Chromatin organisation > post-translational histone modification > histone lysine methylation > class-I histone methyltransferase activities > PRC2 histone methylation complex > associated protein factors > PRC2-recruiting factor (TRB)

Organism: Musa acuminata
Source: MapMan bin assignment (PLAZA 5.0)

Genes assigned to this bin (4):
Ma02_g14870, Ma06_g32960, Ma07_g01090, Ma06_g31720

Identifier: 12.3.3.2.1.2.1
Parent bin: Chromatin organisation > post-translational histone modification > histone lysine methylation > class-I histone methyltransferase activities > PRC2 histone methylation complex > associated protein factors
